Molybdopterin biosynthesis in Vulcanisaeta moutnovskia 768-28

Class: Cofactor biosynthesis. Proteins placed by automatic annotation (unreviewed entries).

Member: molybdopterin molybdotransferase (EC 2.10.1.1). Genes: VMUT_1283 (F0QYQ5)
  adenylyl-molybdopterin + molybdate = Mo-molybdopterin + AMP + H(+) [RHEA:35047]
Member: GTP 3',8-cyclase (EC 4.1.99.22). Genes: moaA (VMUT_0430, F0QUA2)
  GTP + AH2 + S-adenosyl-L-methionine = (8S)-3',8-cyclo-7,8-dihydroguanosine 5'-triphosphate + 5'-deoxyadenosine + L-methionine + A + H(+) [RHEA:49576]
Other members. Genes: VMUT_0146 (F0QSU1), VMUT_1822 (F0QVC1)
